Pathway: Pathways of neurodegeneration - multiple diseases - Galeopterus variegatus (Sunda flying lemur) (part 2 of 2)
KEGG pathway gvr05022
Organism: Galeopterus variegatus (Sunda flying lemur) (Eukaryotes > Animals > Mammals > Dermoptera)
Projected from a reference pathway through KEGG orthologs, so not all of it need apply to this organism.

Genes:
  NDUFB11 (103592332): NADH dehydrogenase [ubiquinone] 1 beta subcomplex subunit 11, mitochondrial [K11351]
  NDUFS1 (103607103): NADH-ubiquinone oxidoreductase 75 kDa subunit, mitochondrial [K03934; EC 7.1.1.2]
  NDUFS2 (103596554): NADH dehydrogenase [ubiquinone] iron-sulfur protein 2, mitochondrial isoform X1 [K03935; EC 7.1.1.2]
  NDUFS3 (103600926): NADH dehydrogenase [ubiquinone] iron-sulfur protein 3, mitochondrial [K03936; EC 7.1.1.2]
  NDUFS4 (103597123): NADH dehydrogenase [ubiquinone] iron-sulfur protein 4, mitochondrial [K03937]
  103597330: NADH dehydrogenase (ubiquinone) Fe-S protein 5 [K03938]
  NDUFS5 (103584995): NADH dehydrogenase [ubiquinone] iron-sulfur protein 5 [K03938]
  NDUFS6 (103598152): NADH dehydrogenase [ubiquinone] iron-sulfur protein 6, mitochondrial [K03939]
  NDUFS7 (103586711): NADH dehydrogenase [ubiquinone] iron-sulfur protein 7, mitochondrial [K03940; EC 7.1.1.2]
  NDUFS8 (103597992): NADH dehydrogenase [ubiquinone] iron-sulfur protein 8, mitochondrial [K03941; EC 7.1.1.2]
  103592478: NADH dehydrogenase (ubiquinone) 1 subunit C1 [K03967]
  NDUFC1 (103608283): NADH dehydrogenase [ubiquinone] 1 subunit C1, mitochondrial [K03967]
  NDUFC2 (103585136): NADH dehydrogenase [ubiquinone] 1 subunit C2 isoform X1 [K03968]
  SDHA (103595526): succinate dehydrogenase [ubiquinone] flavoprotein subunit, mitochondrial [K00234; EC 1.3.5.1]
  SDHB (103598851): succinate dehydrogenase [ubiquinone] iron-sulfur subunit, mitochondrial [K00235; EC 1.3.5.1]
  SDHD (103594389): succinate dehydrogenase [ubiquinone] cytochrome b small subunit, mitochondrial isoform X1 [K00237]
  103600935: cytochrome b-c1 complex subunit Rieske, mitochondrial [K00411; EC 7.1.1.8]
  CYTB (804976): cytochrome b [K00412]
  103589664: ubiquinol-cytochrome c reductase cytochrome c1 subunit [K00413]
  103584920: ubiquinol-cytochrome c reductase core subunit 1 [K00414]
  103603703: ubiquinol-cytochrome c reductase core subunit 2 [K00415]
  103585471: ubiquinol-cytochrome c reductase subunit 6 [K00416]
  103586941: ubiquinol-cytochrome c reductase subunit 7 [K00417]
  103589608: ubiquinol-cytochrome c reductase subunit 8 [K00418]
  103592711: ubiquinol-cytochrome c reductase subunit 9 [K00419]
  103606023: ubiquinol-cytochrome c reductase subunit 10 [K00420]
  COX3 (804977): cytochrome c oxidase subunit III [K02262]
  COX1 (804975): cytochrome c oxidase subunit I [K02256; EC 7.1.1.9]
  COX2 (804969): cytochrome c oxidase subunit II [K02261]
  103586635: cytochrome c oxidase subunit 4 [K02263]
  103594089: cytochrome c oxidase subunit 4 [K02263]
  103603975: cytochrome c oxidase subunit 5a [K02264]
  103586621: cytochrome c oxidase subunit 5b [K02265]
  103587800: cytochrome c oxidase subunit 6a [K02266]
  103601446: cytochrome c oxidase subunit 6b [K02267]
  103606739: cytochrome c oxidase subunit 6b [K02267]
  COX7A2L (103587990): cytochrome c oxidase subunit 7a [K02270]
  103591773: cytochrome c oxidase subunit 7a [K02270]
  103592799: cytochrome c oxidase subunit 7a [K02270]
  103593735: cytochrome c oxidase subunit 7a [K02270]
  103609950: cytochrome c oxidase subunit 7b [K02271]
  103610882: cytochrome c oxidase subunit 8 [K02273]
  ATP5F1A (103590559): ATP synthase subunit alpha, mitochondrial [K02132]
  ATP5F1B (103592680): ATP synthase subunit beta, mitochondrial [K02133; EC 7.1.2.2]
  ATP5F1C (103600619): ATP synthase subunit gamma, mitochondrial isoform X1 [K02136]
  ATP5F1D (103586725): ATP synthase subunit delta, mitochondrial [K02134]
  ATP5F1E (103608876): ATP synthase subunit epsilon, mitochondrial [K02135]
  ATP6 (804974): ATP synthase F0 subunit 6 [K02126]
  ATP5PB (103589884): ATP synthase F(0) complex subunit B1, mitochondrial [K02127]
  ATP5MC3 (103605536): ATP synthase F(0) complex subunit C3, mitochondrial [K02128]
  ATP5MC2 (103593064): ATP synthase F(0) complex subunit C2, mitochondrial isoform X1 [K02128]
  ATP5MC1 (103587444): ATP synthase F(0) complex subunit C1, mitochondrial isoform X1 [K02128]
  ATP5PD (103585162): ATP synthase subunit d, mitochondrial isoform X1 [K02138]
  ATP5PO (103589048): ATP synthase subunit O, mitochondrial [K02137]
  ATP5PF (103604170): ATP synthase-coupling factor 6, mitochondrial [K02131]
  ATP8 (804973): ATP synthase F0 subunit 8 [K02125]
  BCL2 (103606686): apoptosis regulator Bcl-2 [K02161]
  VDAC1 (103592400): voltage-dependent anion-selective channel protein 1 [K05862]
  TOMM40 (103601574): mitochondrial import receptor subunit TOM40 homolog [K11518]
  TOMM40L (103596548): mitochondrial import receptor subunit TOM40B [K11518]
  MCU (103607297): calcium uniporter protein, mitochondrial [K20858]
  103601309: calmodulin-like protein 3 [K02183]
  CALML5 (103601310): calmodulin-like protein 5 [K02183]
  CALM1 (103588449): calmodulin [K02183]
  103601992: calmodulin-like [K02183]
  CALML4 (103591330): calmodulin-like protein 4 isoform X1 [K02183]
  CALM3 (103592983): LOW QUALITY PROTEIN: calmodulin [K02183]
  CALML6 (103599723): LOW QUALITY PROTEIN: calmodulin-like protein 6 [K02183]
  PPP3CA (103591114): serine/threonine-protein phosphatase 2B catalytic subunit alpha isoform [K04348; EC 3.1.3.16]
  PPP3CC (103598106): serine/threonine-protein phosphatase 2B catalytic subunit gamma isoform isoform X1 [K04348; EC 3.1.3.16]
  PPP3CB (103598210): serine/threonine-protein phosphatase 2B catalytic subunit beta isoform isoform X1 [K04348; EC 3.1.3.16]
  PPP3R2 (103604521): calcineurin subunit B type 2 isoform X1 [K06268]
  BAD (103586204): bcl2 antagonist of cell death [K02158]
  FASLG (103605950): tumor necrosis factor ligand superfamily member 6 [K04389]
  FAS (103607184): tumor necrosis factor receptor superfamily member 6 [K04390]
  FADD (103605154): FAS-associated death domain protein [K02373]
  CASP8 (103597790): caspase-8 [K04398; EC 3.4.22.61]
  BID (103594881): BH3-interacting domain death agonist [K04726]
  BAX (103587762): apoptosis regulator BAX isoform X1 [K02159]
  BAK1 (103599851): bcl-2 homologous antagonist/killer [K14021]
  LRRK2 (103586022): leucine-rich repeat serine/threonine-protein kinase 2 [K08844; EC 2.7.11.1]
  HTRA2 (103593845): serine protease HTRA2, mitochondrial [K08669; EC 3.4.21.108]
  TRAP1 (103595035): heat shock protein 75 kDa, mitochondrial [K09488]
  VDAC2 (103605434): voltage-dependent anion-selective channel protein 2 [K15040]
  103589264: voltage-dependent anion channel protein 3 [K15041]
  SLC25A4 (103602232): ADP/ATP translocase 1 [K05863]
  SLC25A5 (103589291): ADP/ATP translocase 2 [K05863]
  SLC25A31 (103597742): ADP/ATP translocase 4 [K05863]
  SLC25A6 (103586826): ADP/ATP translocase 3 [K05863]
  PPIF (103607906): peptidyl-prolyl cis-trans isomerase F, mitochondrial [K09565; EC 5.2.1.8]
  103610678: cytochrome c [K08738]
  103590229: cytochrome c [K08738]
  APAF1 (103590490): apoptotic protease-activating factor 1 [K02084]
  CASP9 (103590595): caspase-9 [K04399; EC 3.4.22.62]
  CASP3 (103589530): caspase-3 [K02187; EC 3.4.22.56]
  HIP1 (103596761): huntingtin-interacting protein 1 [K04559]
  IFT57 (103604214): intraflagellar transport protein 57 homolog isoform X1 [K04638]
  HSD17B10 (103592126): 3-hydroxyacyl-CoA dehydrogenase type-2 [K08683; EC 1.1.1.35, 1.1.1.178]
  PPID (103601972): peptidyl-prolyl cis-trans isomerase D isoform X1 [K05864; EC 5.2.1.8]
  PARK7 (103609572): protein DJ-1 [K05687; EC 3.5.1.124]
  BCL2L1 (103594063): bcl-2-like protein 1 isoform X1 [K04570]
  MFN1 (103586785): mitofusin-1 [K21356; EC 3.6.5.-]
  MFN2 (103605139): mitofusin-2 [K06030; EC 3.6.5.-]
  OPTN (103603348): optineurin isoform X1 [K19946]
  SQSTM1 (103600669): sequestosome-1 [K14381]
  103581725: LOW QUALITY PROTEIN: microtubule-associated proteins 1A/1B light chain 3C-like [K10435]
  MAP1LC3A (103589305): microtubule-associated proteins 1A/1B light chain 3A [K10435]
  MAP1LC3B (103598197): microtubule-associated proteins 1A/1B light chain 3B [K10435]
  TBK1 (103590122): serine/threonine-protein kinase TBK1 [K05410; EC 2.7.11.10]
  TANK (103590836): TRAF family member-associated NF-kappa-B activator isoform X1 [K12650]
  WDR41 (103595657): WD repeat-containing protein 41 isoform X1 [K23610]
  SMCR8 (103585298): smith-Magenis syndrome chromosomal region candidate gene 8 protein [K23611]
  C9orf72 (103588267): protein C9orf72 homolog isoform X1 [K23609]
  RAB8A (103603072): ras-related protein Rab-8A [K07901]
  RAB39B (103606483): ras-related protein Rab-39B [K07925]
  RAB1A (103608983): ras-related protein Rab-1A [K07874]
  MTOR (103601062): serine/threonine-protein kinase mTOR isoform X1 [K07203; EC 2.7.11.1]
  ULK1 (103592037): serine/threonine-protein kinase ULK1 [K21357; EC 2.7.11.1]
  ATG101 (103585223): autophagy-related protein 101 [K19730]
  ATG13 (103603378): autophagy-related protein 13 isoform X1 [K08331]
  RB1CC1 (103607123): RB1-inducible coiled-coil protein 1 [K17589]
  103603380: activating molecule in BECN1-regulated autophagy protein 1 isoform X1 [K17985]
  103594994: beclin-2-like [K08334]
  103582423: LOW QUALITY PROTEIN: beclin-1-like [K08334]
  BECN1 (103589852): beclin-1 isoform X1 [K08334]
  PIK3R4 (103589918): phosphoinositide 3-kinase regulatory subunit 4 [K08333; EC 2.7.11.1]
  ATG14 (103593656): beclin 1-associated autophagy-related key regulator [K17889]
  NRBF2 (103587985): nuclear receptor-binding factor 2 isoform X1 [K21246]
  103582433: nuclear receptor-binding factor 2-like [K21246]
  PIK3C3 (103603652): phosphatidylinositol 3-kinase catalytic subunit type 3 [K00914; EC 2.7.1.137]
  ATG2A (103596358): autophagy-related protein 2 homolog A isoform X1 [K17906]
  ATG2B (103605887): LOW QUALITY PROTEIN: autophagy-related protein 2 homolog B [K17906]
  WIPI2 (103591875): WD repeat domain phosphoinositide-interacting protein 2 isoform X1 [K17908]
  WIPI1 (103587817): WD repeat domain phosphoinositide-interacting protein 1 [K17908]
  ZFYVE1 (103599887): zinc finger FYVE domain-containing protein 1 [K17603]
  ALS2 (103601878): alsin [K04575]
  RAB5A (103599706): ras-related protein Rab-5A [K07887]
  RAC1 (103594082): ras-related C3 botulinum toxin substrate 1 [K04392]
  CHMP2B (103590181): charged multivesicular body protein 2b isoform X1 [K12192]
  FIG4 (103602959): polyphosphoinositide phosphatase [K22913; EC 3.1.3.-]
  SPG11 (103601961): spatacsin [K19026]
  TNF (103592383): tumor necrosis factor [K03156]
  TNFRSF1A (103605365): tumor necrosis factor receptor superfamily member 1A [K03158]
  TNFRSF1B (103605089): tumor necrosis factor receptor superfamily member 1B [K05141]
  DAXX (103597950): death domain-associated protein 6 [K02308]
  MAP2K3 (103599172): dual specificity mitogen-activated protein kinase kinase 3 [K04432; EC 2.7.12.2]
  MAP2K6 (103583282): dual specificity mitogen-activated protein kinase kinase 6 [K04433; EC 2.7.12.2]
  MAPK13 (103607428): mitogen-activated protein kinase 13 isoform X1 [K04441; EC 2.7.11.24]
  MAPK14 (103607442): mitogen-activated protein kinase 14 isoform X1 [K04441; EC 2.7.11.24]
  MAPK12 (103587477): mitogen-activated protein kinase 12 isoform X1 [K04441; EC 2.7.11.24]
  MAPK11 (103587478): mitogen-activated protein kinase 11 isoform X1 [K04441; EC 2.7.11.24]
  NOS1 (103593457): nitric oxide synthase, brain [K13240; EC 1.14.13.39]
  CCS (103595565): copper chaperone for superoxide dismutase [K04569]
  GPX2 (103601261): LOW QUALITY PROTEIN: glutathione peroxidase 2 [K00432; EC 1.11.1.9]
  GPX7 (103595284): glutathione peroxidase 7 [K00432; EC 1.11.1.9]
  GPX8 (103610387): probable glutathione peroxidase 8 [K00432; EC 1.11.1.9]
  103583108: LOW QUALITY PROTEIN: glutathione peroxidase 1-like [K00432; EC 1.11.1.9]
  103584312: glutathione peroxidase 3 [K00432; EC 1.11.1.9]
  GPX1 (103584947): LOW QUALITY PROTEIN: glutathione peroxidase 1 [K00432; EC 1.11.1.9]
  GPX5 (103597834): epididymal secretory glutathione peroxidase [K00432; EC 1.11.1.9]
  GPX6 (103606472): glutathione peroxidase 6 [K00432; EC 1.11.1.9]
  GPX3 (103599945): LOW QUALITY PROTEIN: glutathione peroxidase 3 [K00432; EC 1.11.1.9]
  CAT (103581443): catalase [K03781; EC 1.11.1.6]
  PRPH (103599044): peripherin [K07607]
  NEFL (103604829): neurofilament light polypeptide [K04572]
  NEFM (103604830): neurofilament medium polypeptide [K04573]
  KIF5A (103594204): kinesin heavy chain isoform 5A [K10396; EC 5.6.1.3]
  KIF5C (103599398): kinesin heavy chain isoform 5C [K10396; EC 5.6.1.3]
  KIF5B (103586730): kinesin-1 heavy chain [K10396; EC 5.6.1.3]
  KLC2 (103602712): kinesin light chain 2 [K10407]
  KLC4 (103585745): kinesin light chain 4 [K10407]
  KLC3 (103606913): kinesin light chain 3 [K10407]
  KLC1 (103593490): kinesin light chain 1 isoform X1 [K10407]
  TUBA3E (103594311): LOW QUALITY PROTEIN: tubulin alpha-3E chain [K07374]
  TUBA8 (103594858): tubulin alpha-8 chain [K07374]
  103588844: tubulin alpha-1B chain [K07374]
  103581279: tubulin alpha-3 chain [K07374]
  TUBAL3 (103602901): tubulin alpha chain-like 3 [K07374]
  103602998: tubulin alpha-4A chain [K07374]
  103603000: tubulin alpha-1D chain-like [K07374]
  103598672: tubulin alpha-1C chain [K07374]
  TUBB1 (103608962): tubulin beta-1 chain [K07375]
  103581838: tubulin beta-3 chain [K07375]
  103604454: tubulin beta-1 chain-like [K07375]
  TUBB6 (103598173): tubulin beta-6 chain [K07375]
  TUBB (103592552): tubulin beta chain [K07375]
  TUBB4A (103592926): tubulin beta-4A chain [K07375]
  103593487: tubulin beta chain [K07375]
  GSK3B (103595392): glycogen synthase kinase-3 beta isoform X1 [K03083; EC 2.7.11.26]
  CSNK2A2 (103592292): casein kinase II subunit alpha' isoform X1 [K03097; EC 2.7.11.1]
  CSNK2A1 (103593132): casein kinase II subunit alpha isoform X1 [K03097; EC 2.7.11.1]
  CSNK2B (103592372): casein kinase II subunit beta [K03115]
  BDNF (103599960): brain-derived neurotrophic factor isoform X1 [K04355]
  DCTN1 (103593860): dynactin subunit 1 isoform X1 [K04648]
  DCTN2 (103594203): dynactin subunit 2 isoform X1 [K10424]
  DCTN3 (103605687): dynactin subunit 3 [K10425]
  DCTN4 (103602778): dynactin subunit 4 isoform X1 [K10426]
  DCTN5 (103586914): dynactin subunit 5 [K10427]
  DCTN6 (103591173): dynactin subunit 6 [K10428]
  ACTR1A (103588105): alpha-centractin isoform X1 [K16575]
  ACTR1B (103586622): beta-centractin [K16575]
  ACTR10 (103601264): actin-related protein 10 isoform X1 [K16576]
  HAP1 (103589182): huntingtin-associated protein 1 [K04647]
  DNAH7 (103581462): LOW QUALITY PROTEIN: dynein heavy chain 7, axonemal [K10408]
  DNAH17 (103595965): dynein heavy chain 17, axonemal [K10408]
  103602911: dynein heavy chain 12, axonemal-like [K10408]
  DNAH1 (103590354): dynein heavy chain 1, axonemal [K10408]
  DNAH3 (103591028): dynein heavy chain 3, axonemal [K10408]
  DNAH11 (103591255): dynein heavy chain 11, axonemal [K10408]
  DNAH6 (103585950): dynein heavy chain 6, axonemal [K10408]
  DNAH14 (103586692): LOW QUALITY PROTEIN: dynein heavy chain 14, axonemal [K10408]
  DNAH10 (103606781): dynein heavy chain 10, axonemal [K10408]
  DNAH2 (103593651): dynein heavy chain 2, axonemal [K10408]
  DNAH5 (103587583): dynein heavy chain 5, axonemal [K10408]
  DNALI1 (103602808): LOW QUALITY PROTEIN: axonemal dynein light intermediate polypeptide 1 [K10410]
  103583468: axonemal dynein light intermediate polypeptide 1-like [K10410]
  DNAI1 (103606452): dynein intermediate chain 1, axonemal [K10409]
  DNAI2 (103601921): dynein intermediate chain 2, axonemal [K11143]
  DNAL1 (103599843): dynein light chain 1, axonemal [K10411]
  DNAL4 (103585797): dynein light chain 4, axonemal isoform X1 [K10412]
  103585816: dynein light chain 4, axonemal-like [K10412]
  CAMK2G (103595135): calcium/calmodulin-dependent protein kinase type II subunit gamma [K04515; EC 2.7.11.17]
  CAMK2D (103583890): calcium/calmodulin-dependent protein kinase type II subunit delta isoform X1 [K04515; EC 2.7.11.17]
  CAMK2A (103585039): calcium/calmodulin-dependent protein kinase type II subunit alpha [K04515; EC 2.7.11.17]
  CAMK2B (103592962): calcium/calmodulin-dependent protein kinase type II subunit beta isoform X1 [K04515; EC 2.7.11.17]
  CAPN1 (103609904): calpain-1 catalytic subunit [K01367; EC 3.4.22.52]
  CAPN2 (103607537): calpain-2 catalytic subunit [K03853; EC 3.4.22.53]
  CDK5R1 (103589194): cyclin-dependent kinase 5 activator 1 [K11716]
  CDK5 (103585103): cyclin-dependent kinase 5 [K02090; EC 2.7.11.22]
  CASP7 (103589128): caspase-7 isoform X1 [K04397; EC 3.4.22.60]
  DKK2 (103588329): dickkopf-related protein 2 [K02165]
  DKK1 (103608849): dickkopf-related protein 1 [K02165]
  DKK4 (103589273): LOW QUALITY PROTEIN: dickkopf-related protein 4 [K02165]
  WNT1 (103588854): proto-oncogene Wnt-1 [K03209]
  WNT2 (103597215): protein Wnt-2 [K00182]
  WNT2B (103593776): protein Wnt-2b [K00182]
  WNT3 (103597574): proto-oncogene Wnt-3 [K00312]
  103605695: wingless-type MMTV integration site family, member 3 [K00312]
  103598980: wingless-type MMTV integration site family, member 4 [K00408]
  WNT5B (103590234): protein Wnt-5b [K00444]
  WNT5A (103597246): protein Wnt-5a isoform X1 [K00444]
  WNT6 (103600246): protein Wnt-6 isoform X1 [K00445]
  WNT7B (103609951): protein Wnt-7b [K00572]
  WNT7A (103590674): protein Wnt-7a [K00572]
  WNT8B (103588804): protein Wnt-8b [K00714]
  WNT8A (103605402): protein Wnt-8a [K00714]
  WNT9B (103597576): protein Wnt-9b [K01064]
  WNT9A (103605697): protein Wnt-9a [K01064]
  103607489: wingless-type MMTV integration site family, member 9 [K01064]
  WNT10B (103588855): protein Wnt-10b [K01357]
  WNT10A (103600247): protein Wnt-10a [K01357]
  WNT11 (103590450): protein Wnt-11 [K01384]
  WNT16 (103605007): protein Wnt-16 isoform X1 [K01558]
  FZD1 (103596055): frizzled-1 [K02432]
  FZD7 (103597620): LOW QUALITY PROTEIN: frizzled-7 [K02432]
  FZD2 (103595017): frizzled-2 [K02235]
  FZD3 (103604077): frizzled-3 [K02329]
  FZD4 (103590315): frizzled-4 [K02354]
  FZD5 (103586698): frizzled-5 [K02375]
  FZD6 (103594788): frizzled-6 [K02376]
  FZD9 (103596654): frizzled-9 [K02842]
  FZD10 (103596735): frizzled-10 [K02842]
  LRP5 (103588008): low-density lipoprotein receptor-related protein 5 [K03068]
  LRP6 (103594136): low-density lipoprotein receptor-related protein 6 [K03068]
  CSNK1E (103585809): casein kinase I isoform epsilon isoform X1 [K08960; EC 2.7.11.1]
  DVL1 (103594862): segment polarity protein dishevelled homolog DVL-1 [K02353]
  DVL2 (103591440): segment polarity protein dishevelled homolog DVL-2 [K02353]
  DVL3 (103593898): segment polarity protein dishevelled homolog DVL-3 isoform X1 [K02353]
  FRAT1 (103590897): proto-oncogene FRAT1 [K03069]
  FRAT2 (103590898): GSK-3-binding protein FRAT2 [K03096]
  AXIN1 (103604797): axin-1 isoform X1 [K02157]
  AXIN2 (103597471): axin-2 isoform X1 [K04385]
  APC2 (103608971): adenomatous polyposis coli protein 2 [K02085]
  APC (103586841): adenomatous polyposis coli protein isoform X1 [K02085]
  CTNNB1 (103600945): catenin beta-1 isoform X1 [K02105]
  CSNK1A1 (103597115): casein kinase I isoform alpha isoform X1 [K08957; EC 2.7.11.1]
  AGER (103603632): LOW QUALITY PROTEIN: advanced glycosylation end product-specific receptor [K19722]
  103583660: advanced glycosylation end product-specific receptor isoform X1 [K19722]
  HRAS (103610513): GTPase HRas isoform X1 [K02833]
  KRAS (103599501): GTPase KRas [K07827]
  NRAS (103589329): GTPase NRas [K07828]
  ARAF (103594183): serine/threonine-protein kinase A-Raf [K08845; EC 2.7.11.1]
  BRAF (103596180): serine/threonine-protein kinase B-raf isoform X1 [K04365; EC 2.7.11.1]
  RAF1 (103590618): RAF proto-oncogene serine/threonine-protein kinase [K04366; EC 2.7.11.1]
  MAP2K1 (103596129): dual specificity mitogen-activated protein kinase kinase 1 [K04368; EC 2.7.12.2]
  MAP2K2 (103600170): dual specificity mitogen-activated protein kinase kinase 2 isoform X1 [K04369; EC 2.7.12.2]
  MAPK1 (103592192): mitogen-activated protein kinase 1 [K04371; EC 2.7.11.24]
  MAPK3 (103600324): mitogen-activated protein kinase 3 [K04371; EC 2.7.11.24]
  NOX1 (103602394): NADPH oxidase 1 isoform X1 [K08008]
  CYBB (103593579): cytochrome b-245 heavy chain [K21421; EC 1.-.-.-]
  NOX4 (103594290): NADPH oxidase 4 isoform X1 [K21423; EC 1.6.3.-]
  RELA (103595334): transcription factor p65 [K04735]
  NFKB1 (103597025): nuclear factor NF-kappa-B p105 subunit [K02580]
  NOS2 (103604568): LOW QUALITY PROTEIN: nitric oxide synthase, inducible [K13241; EC 1.14.13.39]
  PTGS2 (103592767): prostaglandin G/H synthase 2 [K11987; EC 1.14.99.1]
  IL6 (103585928): interleukin-6 [K05405]
  IL1A (103595826): interleukin-1 alpha [K04383]
  IL1B (103595825): interleukin-1 beta [K04519]
  CSF1 (103585638): macrophage colony-stimulating factor 1 isoform X1 [K05453]

Compounds on the reference map, across all species:
H2O; ATP; ADP; Orthophosphate; Peptide; Diphosphate; Protein; AMP; L-Glutamate; Hydrogen peroxide; L-Arginine; Copper; Calcium cation; Diacylglycerol; Nitric oxide; Superoxide; D-myo-Inositol 1,4,5-trisphosphate; Sodium cation; Acetylcholine; 1-Phosphatidyl-1D-myo-inositol 3-phosphate; 1-Methyl-4-phenyl-1,2,3,6-tetrahydropyridine; Rotenone; 1-Methyl-4-phenylpyridinium; Maneb; Amyloid beta protein 40; Amyloid beta protein 42; Hydroxyl radical; Peroxynitrite; [Protein]-N(epsilon)-(carboxymethyl)lysine; [Protein]-N(epsilon)-(carboxyethyl)lysine; [Protein]-pyrraline; [Protein]-pentosidine

Related pathways:
  Oxidative phosphorylation; Proteasome; Calcium signaling pathway; Ubiquitin mediated proteolysis; Mitophagy - animal; Autophagy - animal; Protein processing in endoplasmic reticulum; Lysosome; Apoptosis; Wnt signaling pathway; Glutamatergic synapse; AGE-RAGE signaling pathway in diabetic complications
